Pathway: Pathways of neurodegeneration - multiple diseases - Vulpes lagopus (Arctic fox) (part 1 of 2)
KEGG pathway vlg05022
Organism: Vulpes lagopus (Arctic fox) (Eukaryotes > Animals > Mammals > Carnivora)
Projected from a reference pathway through KEGG orthologs, so not all of it need apply to this organism.
Class: Human Diseases > Neurodegenerative disease

Neurodegeneration is generally defined as progressive, irreversible loss of neurons, which may affect either the peripheral or central nervous system (CNS). Neurodegenerative diseases (NDs) include highly debilitating illnesses, such as Alzheimer (AD), Parkinson disease (PD), amyotrophic lateral sclerosis, Huntington disease, spinocerebellar ataxias, and prion diseases (PrD). The hallmark event, which is thought to be at the root of these diseases, is the progressive accumulation of misfolded protein aggregates. Major basic processes include abnormal protein dynamics due to deficiency of the ubiquitin-proteosome-autophagy system, oxidative stress and free radical formation, endoplasmic reticulum stress, mitochondrial dysfunction and (secondary) disruptions of axonal transport.

[Interactions and regulation (reference wiring, genes placed by orthology)]
Protein binds UBA52 group (UBA52, RPS27A, UBB, UBC, 121484819 [RP-L40e], 121483090 [RP-S27Ae], 121477878 [RP-S27Ae], 121487133 [UBB_C]).
PRNP inhibits the complex of PSMA6 group (PSMA6, PSMA2, PSMA4, PSMA7, PSMA8, PSMA5, PSMA1, PSMA3, PSMB6, PSMB7, PSMB3, PSMB2, PSMB5, PSMB1, PSMB4, 121473903 [PSMA6], 121500084 [PSMA6], 121495064 [PSMA2], 121481339 [PSMA1], 121482361 [PSMA1], 121482978 [PSMA1], 121477132 [PSMA1], 121484953 [PSMA1], 121478949 [PSMA1], 121472355 [PSMA1], 121487435 [PSMA1], 121487458 [PSMA1], 121494287 [PSMA1], 121495609 [PSMA1], 121489391 [PSMA3], 121493353 [PSMA3], 121474450 [PSMB6], 121492681 [PSMB6], 121494851 [PSMB3], 121490146 [PSMB2]) + PSMC2 group (PSMC2, PSMC1, PSMC4, PSMC6, PSMC3, PSMC5, PSMD2, PSMD1, PSMD3, PSMD9, PSMD12, PSMD11, PSMD6, PSMD7, PSMD13, PSMD4, PSMD14, PSMD8, ADRM1, SEM1, 121488865 [PSMC1], 121496205 [PSMC1], 121497986 [PSMC1], 121478103 [PSMC6], 121482678 [PSMD8], 121498566 [SHFM1]).
SOD1 inhibits the complex of PSMA6 group + PSMC2 group.
SNCA inhibits the complex of PSMA6 group + PSMC2 group.
Amyloid beta protein 40/Amyloid beta protein 42 inhibits the complex of PSMA6 group + PSMC2 group.
HTT inhibits the complex of PSMA6 group + PSMC2 group.
TARDBP indirectly activates PSMA6 group.
Amyloid beta protein 40/Amyloid beta protein 42 activates CHRM1/CHRM3/CHRM5 and GRIN1 group (GRIN1, GRIN2A, GRIN2B, GRIN2C, GRIN2D).
Amyloid beta protein 40/Amyloid beta protein 42 indirectly activates GRM5.
CHRM1/CHRM3/CHRM5 activates GNAQ.
GNAQ activates PLCB2 group (PLCB2, PLCB1, PLCB4, PLCB3, PLCG1).
PLCB2 group activates Diacylglycerol and D-myo-Inositol 1,4,5-trisphosphate.
Diacylglycerol activates PRKCA/PRKCB/PRKCG.
PRKCA/PRKCB/PRKCG inhibits TRPC3.
D-myo-Inositol 1,4,5-trisphosphate activates ITPR1/ITPR2/ITPR3.
GRM5 activates GNAQ.
Acetylcholine activates CHRM1/CHRM3/CHRM5.
SPTBN2 inhibits GRM1 by phosphorylation.
GRM1 activates GNAQ.
UBE2L6 group (UBE2L6, 121472898 [UBE2L3], 121475599 [UBE2L3], 121475748 [UBE2L3]) binds UBA52 group.
PRNP indirectly activates GRIN1 group.
PSEN1/PSEN2 activates ITPR1/ITPR2/ITPR3 and RYR1/RYR2/RYR3.
VAPB inhibits ATF6.
ATF6 induces expression of DDIT3, HSPA5 and XBP1.
UBA1/UBA7 binds UBA52 group.
L-Glutamate activates GRM5, GRIN1 group and GRIA1 group (GRIA1, GRIA2, GRIA3, GRIA4).
PDYN activates GRIN1 group.
HTT has lost its interaction with DLG4.
DLG4 activates GRIN1 group.
PRKN activates PLCB2 group.
HTT activates ITPR1/ITPR2/ITPR3.
ATXN2/ATXN2L/ATXN3 activates ITPR1/ITPR2/ITPR3.
Calcium cation activates CALML4 group (CALML4, CALM3, CALML5, CALM2, CALM1, CALML6, 121485677 [CALM], 121478795 [CALM], 121496486 [CALM], 121493375 [CALM]).
CALML4 group activates PPP3CB group (PPP3CB, PPP3CC, PPP3CA, PPP3R1, PPP3R2).
PPP3CB group activates BAD by dephosphorylation.
BAD indirectly activates 121480404 [CYC] group (121480404 [CYC], 121488803 [CYC], 121482342 [CYC], 121474881 [CYC]).
121480404 [CYC] group activates CASP9.
CASP9 activates CASP3.
SOD1 inhibits HSPA5.
HSPA5 inhibits ATF6, ERN1 and EIF2AK3.
ERN1 activates XBP1 and TRAF2.
TRAF2 activates MAP3K5 and 121499341 [CASP12].
MAP3K5 activates MAP2K7.
MAP2K7 activates MAPK8/MAPK10/MAPK9 by phosphorylation.
XBP1 induces expression of DDIT3.
EIF2AK3 activates EIF2S1.
EIF2S1 activates ATF4.
ATF4 induces expression of DDIT3.
SNCA inhibits HSPA5.
Amyloid beta protein 40/Amyloid beta protein 42 activates CACNA1B group (CACNA1B, CACNA1C, CACNA1D, CACNA1F, CACNA1S), CHRNA7 and 121475736 [TNFRSF6].
121475736 [TNFRSF6] activates FADD.
FADD activates CASP8.
CASP8 activates BID/121480314 [BID].
BID/121480314 [BID] activates BAX and BAK1.
PRNP inhibits CACNA1B group.
HTT inhibits STX1A.
STX1A inhibits CACNA1B group.
PRNP inhibits HSPA5.
HTT activates MAP3K10.
MAP3K10 activates MAP2K7 by phosphorylation.
Rotenone inhibits ND1 group (ND1, ND2, ND3, ND4, ND4L, ND5, ND6, NDUFV1, NDUFV2, NDUFV3, NDUFA1, NDUFA2, NDUFA3, COXFA4, COXFA4L2, NDUFA5, NDUFA6, NDUFA7, NDUFA8, NDUFA9, NDUFA10, NDUFAB1, NDUFA11, NDUFA12, NDUFA13, NDUFB1, NDUFB2, NDUFB3, NDUFB4, NDUFB5, NDUFB6, NDUFB7, NDUFB8, NDUFB9, NDUFB10, NDUFB11, NDUFS1, NDUFS2, NDUFS3, NDUFS4, NDUFS5, NDUFS6, NDUFS7, NDUFS8, NDUFC1, NDUFC2, 121493526 [NDUFA1], 121488990 [NDUFA2], 121479013 [NDUFA2], 121495658 [NDUFA2], 121489210 [NDUFA3], 121488680 [NDUFA4], 121490077 [NDUFA4], 121477165 [NDUFA4], 121484898 [NDUFA4], 121490982 [NDUFA4], 121493054 [NDUFA4], 121494305 [NDUFA4], 121495247 [NDUFA4], 121480128 [NDUFAB1], 121486758 [NDUFB1], 121501157 [NDUFB1], 121494694 [NDUFB1], 121482582 [NDUFB2], 121486326 [NDUFS4], 121498612 [NDUFC1]).
FASLG activates 121475736 [TNFRSF6].
1-Methyl-4-phenylpyridinium inhibits ND1 group.
PINK1 inhibits ND1 group.
SNCA inhibits ND1 group.
TARDBP inhibits ND1 group.
LRRK2 indirectly activates 121480404 [CYC] group.
HTT has lost its interaction with the complex of HIP1 + IFT57 + CASP8.
The complex of HIP1 + IFT57 + CASP8 activates CASP3.
121499341 [CASP12] activates CASP3.
Maneb inhibits CYTB group (CYTB, 121485588 [UQCRFS1], 121498717 [CYC1], 121496068 [QCR1], 121487529 [QCR2], 121481241 [QCR6], 121498800 [QCR7], 121483881 [QCR8], 121478804 [QCR8], 121495960 [QCR8], 121496096 [QCR8], 121475680 [QCR9], 121495624 [QCR10]).
SOD1 inhibits VDAC1 and TOMM40/TOMM40L.
SOD1 indirectly activates Superoxide/Hydrogen peroxide.
Amyloid beta protein 40/Amyloid beta protein 42 inhibits COX3 group (COX3, COX1, COX2, COX7A2L, 121472989 [COX4], 121477740 [COX4], 121497097 [COX4], 121500236 [COX4], 121485330 [COX5A], 121480374 [COX5B], 121471705 [COX5B], 121491245 [COX5B], 121488341 [COX6A], 121475436 [COX6A], 121485052 [COX6B], 121485797 [COX6B], 121496730 [COX6B], 121491039 [COX6B], 121498660 [COX6C], 121483806 [COX7A], 121485169 [COX7A], 121491937 [COX7A], 121492953 [COX7A], 121482288 [COX7B], 121474273 [COX7B], 121477994 [COX7B], 121478414 [COX7B], 121497750 [COX7B], 121489922 [COX7C], 121478606 [COX7C], 121492391 [COX7C], 121497079 [COX7C], 121489690 [COX8], 121482801 [COX8], 121475302 [COX8], 121501410 [COX8]).
HTT inhibits SDHA group (SDHA, SDHB, SDHC, SDHD, 121487600 [SDHC]) and CYTB group.
BCL2 inhibits VDAC1.
HTRA2 inhibits 121480404 [CYC] group.
TRAP1 inhibits 121480404 [CYC] group.
APAF1 activates CASP9.
PINK1 has lost its interaction with PRKN.
PRKN has lost its interaction with MFN1/MFN2.
Amyloid beta protein 40/Amyloid beta protein 42 activates PPID.
Amyloid beta protein 40/Amyloid beta protein 42 inhibits HSD17B10.
HSD17B10 activates VDAC1 group (VDAC1, SLC25A4, SLC25A6, SLC25A5, SLC25A31, PPIF, VDAC2, VDAC3, 121484768 [SLC25A4S], 121482482 [VDAC3]).
VDAC1 group indirectly activates 121480404 [CYC] group.
PPID activates VDAC1 group.
PARK7 has lost its interaction with BCL2L1.
BCL2L1 has lost its interaction with BAX.
BAX indirectly activates 121480404 [CYC] group.
PRKN has lost its interaction with BAX.
TNF activates TNFRSF1A/TNFRSF1B.
TNFRSF1A/TNFRSF1B activates DAXX.
DAXX activates MAP3K5.
MAP3K5 activates MAP2K3 and MAP2K6 by phosphorylation.
MAP2K3 activates MAPK14 group (MAPK14, MAPK13, MAPK11, MAPK12) by phosphorylation.
MAP2K6 activates MAPK14 group by phosphorylation.
OPTN has lost its interaction with MAP1LC3A/MAP1LC3C/MAP1LC3B.
NEFL inhibits KIF5C group (KIF5C, KIF5B, KIF5A, KLC4, KLC3, KLC2, KLC1).
The complex of TBK1 + TANK activates SMCR8 by phosphorylation.
The complex of TBK1 + TANK has lost its interaction with SQSTM1.
SQSTM1 has lost its interaction with MAP1LC3A/MAP1LC3C/MAP1LC3B.
RAB1A has lost its interaction with C9orf72.
C9orf72 has lost its interaction with the complex of ULK1/ULK2 + ATG13 + ATG101.
The complex of ULK1/ULK2 + ATG13 + ATG101 activates the complex of BECN1/BECN2 + PIK3R4 by phosphorylation.
AMBRA1 activates BECN1/BECN2 by phosphorylation.
HTT inhibits BECN1/BECN2.
ATXN3 has lost its interaction with BECN1/BECN2.
ALS2 has lost its interaction with RAB5A.
ALS2 binds RAC1/121479474 [RAC1].
PSEN1 activates GSK3B.
GSK3B inhibits KIF5C group by phosphorylation.
NEFM inhibits KIF5C group.
NEFH inhibits KIF5C group.
MTOR inhibits ULK1/ULK2.
ATG101 activates RB1CC1 by phosphorylation.
The complex of BECN1/BECN2 + PIK3R4 + NRBF2 + PIK3C3 + ATG14 activates 1-Phosphatidyl-1D-myo-inositol 3-phosphate.
1-Phosphatidyl-1D-myo-inositol 3-phosphate activates WIPI2/WIPI1/121499726 [WIPI1_2] and ZFYVE1.
ATG2A/ATG2B binds WIPI2/WIPI1/121499726 [WIPI1_2].
Calcium cation activates PPP3CB group and CAPN1/CAPN2.
CAPN1/CAPN2 activates CDK5R1.
PPP3CB group activates GSK3B.
GSK3B activates MAPT by phosphorylation.
MAPT inhibits TUBA8 group (TUBA8, TUBA4A, TUBA1B, TUBA1A, TUBAL3, 121480622 [TUBA], 121475457 [TUBA], 121475654 [TUBA], 121472874 [TUBA], 121480225 [TUBA], 121497356 [TUBA], 121493286 [TUBA]) and TUBB8B group (TUBB8B, TUBB4B, TUBB, TUBB1, TUBB6, TUBB2B, TUBB4A, 121500201 [TUBB], 121500448 [TUBB], 121500849 [TUBB]).
CALML4 group activates CAMK2B group (CAMK2B, CAMK2G, CAMK2A, CAMK2D).
CAMK2B group activates MAPT by phosphorylation.
CDK5R1 activates MAPT by phosphorylation.
PRNP activates GSK3B and CSNK2A1/CSNK2A2/CSNK2B.
CSNK2A1/CSNK2A2/CSNK2B inhibits KIF5C group by phosphorylation.
HTT activates MAPK8/MAPK10/MAPK9.
MAPK8/MAPK10/MAPK9 inhibits KIF5C group by phosphorylation.
FZD7 group (FZD7, FZD1, FZD2, FZD3, FZD4, FZD5, FZD8, FZD6, FZD10, FZD9) activates DVL3/DVL2/DVL1.
DVL3/DVL2/DVL1 inhibits GSK3B.
GSK3B inhibits CTNNB1 by phosphorylation.
CDK5 activates MAPT by phosphorylation.
SOD1 inhibits DNAH17 group (DNAH17, DNAH7, DNAH11, DNAH10, DNAH5, DNAH8, DNAH3, DNAH14, DNAH6, DNAH2, DNAH9, DNAH12, DNAH1, DNALI1, DNAI1, DNAI2, DNAL4).
Amyloid beta protein 40/Amyloid beta protein 42 activates AGER.
Amyloid beta protein 40/Amyloid beta protein 42 indirectly activates DKK2/DKK1/DKK4.
DKK2/DKK1/DKK4 inhibits WNT1 group (WNT1, WNT2, WNT2B, WNT3, WNT3A, WNT4, WNT5B, WNT5A, WNT6, WNT7B, WNT7A, WNT8B, WNT8A, WNT9B, WNT9A, WNT10A, WNT10B, WNT11, WNT16).
WNT1 group activates the complex of LRP6/LRP5 + FZD7 group.
AGER activates HRAS/KRAS/NRAS and NOX1/CYBB/NOX4.
NOX1/CYBB/NOX4 activates Superoxide.
Superoxide activates RELA/NFKB1.
RELA/NFKB1 induces expression of NOS2, PTGS2, TNF, IL6, IL1A/IL1B and CSF1.
HRAS/KRAS/NRAS activates ARAF/BRAF/RAF1.
ARAF/BRAF/RAF1 activates MAP2K1/MAP2K2 by phosphorylation.
MAP2K1/MAP2K2 activates MAPK1/MAPK3 by phosphorylation.
[Protein]-N(epsilon)-(carboxymethyl)lysine/[Protein]-N(epsilon)-(carboxyethyl)lysine/[Protein]-pyrraline activates AGER.

[Genes]
APP (121479288): amyloid-beta precursor protein isoform X1 [K04520]
MAPT (121472963): microtubule-associated protein tau isoform X1 [K04380]
SNCA (121492762): alpha-synuclein [K04528]
TARDBP (121496718): TAR DNA-binding protein 43 [K23600]
FUS (121487657): RNA-binding protein FUS isoform X1 [K13098]
121489323: LOW QUALITY PROTEIN: RNA-binding protein FUS-like [K13098]
SOD1 (121479538): superoxide dismutase [Cu-Zn] [K04565; EC 1.15.1.1]
ATXN2 (121475524): ataxin-2 isoform X1 [K23625]
ATXN2L (121487313): ataxin-2-like protein isoform X1 [K23625]
HTT (121489071): huntingtin isoform X1 [K04533]
ATXN1L (121499690): ataxin-1-like [K23616]
ATXN1 (121500412): ataxin-1 [K23616]
ATXN3 (121493359): ataxin-3 isoform X1 [K11863; EC 3.4.22.-]
PRNP (121478271): major prion protein [K05634]
CHRM1 (121472174): muscarinic acetylcholine receptor M1 [K04129]
CHRM3 (121486583): muscarinic acetylcholine receptor M3 isoform X1 [K04131]
CHRM5 (121478258): muscarinic acetylcholine receptor M5 [K04133]
SPTBN2 (121472014): spectrin beta chain, non-erythrocytic 2 isoform X1 [K23932]
GRM1 (121479810): metabotropic glutamate receptor 1 isoform X1 [K04603]
GRM5 (121475906): metabotropic glutamate receptor 5 isoform X1 [K04604]
GNAQ (121484745): guanine nucleotide-binding protein G(q) subunit alpha [K04634]
PRKN (121485024): E3 ubiquitin-protein ligase parkin [K04556; EC 2.3.2.31]
PLCB2 (121476506): 1-phosphatidylinositol 4,5-bisphosphate phosphodiesterase beta-2 isoform X1 [K05858; EC 3.1.4.11]
PLCB1 (121477755): 1-phosphatidylinositol 4,5-bisphosphate phosphodiesterase beta-1 isoform X1 [K05858; EC 3.1.4.11]
PLCB4 (121478236): 1-phosphatidylinositol 4,5-bisphosphate phosphodiesterase beta-4 isoform X1 [K05858; EC 3.1.4.11]
PLCB3 (121472045): 1-phosphatidylinositol 4,5-bisphosphate phosphodiesterase beta-3 [K05858; EC 3.1.4.11]
PLCG1 (121477887): 1-phosphatidylinositol 4,5-bisphosphate phosphodiesterase gamma-1 isoform X1 [K01116; EC 3.1.4.11]
PRKCA (121473288): protein kinase C alpha type isoform X1 [K02677; EC 2.7.11.13]
PRKCB (121487652): protein kinase C beta type isoform X1 [K19662; EC 2.7.11.13]
PRKCG (121480810): protein kinase C gamma type [K19663; EC 2.7.11.13]
TRPC3 (121493461): short transient receptor potential channel 3 isoform X1 [K04966]
SIGMAR1 (121496273): sigma non-opioid intracellular receptor 1 [K20719]
ITPR1 (121495032): inositol 1,4,5-trisphosphate receptor type 1 isoform X1 [K04958]
ITPR2 (121479635): inositol 1,4,5-trisphosphate receptor type 2 isoform X1 [K04959]
ITPR3 (121479576): inositol 1,4,5-trisphosphate receptor type 3 isoform X1 [K04960]
RYR1 (121483797): LOW QUALITY PROTEIN: ryanodine receptor 1 [K04961]
RYR2 (121486536): ryanodine receptor 2 isoform X1 [K04962]
RYR3 (121484398): ryanodine receptor 3 isoform X1 [K04963]
PDYN (121478016): proenkephalin-B [K15840]
DLG4 (121499760): disks large homolog 4 isoform X1 [K11828]
GRIN1 (121473250): glutamate receptor ionotropic, NMDA 1 isoform X1 [K05208]
GRIN2A (121488229): glutamate receptor ionotropic, NMDA 2A [K05209]
GRIN2B (121479649): glutamate receptor ionotropic, NMDA 2B [K05210]
GRIN2C (121472747): glutamate receptor ionotropic, NMDA 2C isoform X1 [K05211]
GRIN2D (121481281): glutamate receptor ionotropic, NMDA 2D [K05212]
GRIA1 (121488075): glutamate receptor 1 isoform X1 [K05197]
GRIA2 (121480895): glutamate receptor 2 isoform X1 [K05198]
GRIA3 (121482829): glutamate receptor 3 isoform X1 [K05199]
GRIA4 (121499629): glutamate receptor 4 isoform X1 [K05200]
CACNA1B (121473438): voltage-dependent N-type calcium channel subunit alpha-1B isoform X1 [K04849]
CACNA1C (121479835): voltage-dependent L-type calcium channel subunit alpha-1C isoform X1 [K04850]
CACNA1D (121494863): voltage-dependent L-type calcium channel subunit alpha-1D isoform X1 [K04851]
CACNA1F (121483414): voltage-dependent L-type calcium channel subunit alpha-1F isoform X1 [K04853]
CACNA1S (121493117): voltage-dependent L-type calcium channel subunit alpha-1S isoform X1 [K04857]
STX1A (121488121): syntaxin-1A isoform X1 [K04560]
CHRNA7 (121490130): neuronal acetylcholine receptor subunit alpha-7 isoform X1 [K04809]
ATP2A3 (121473526): sarcoplasmic/endoplasmic reticulum calcium ATPase 3 isoform X1 [K05853; EC 7.2.2.10]
ATP2A2 (121475557): sarcoplasmic/endoplasmic reticulum calcium ATPase 2 [K05853; EC 7.2.2.10]
ATP2A1 (121486620): sarcoplasmic/endoplasmic reticulum calcium ATPase 1 [K05853; EC 7.2.2.10]
PSEN1 (121493104): presenilin-1 isoform X1 [K04505; EC 3.4.23.-]
PSEN2 (121499842): presenilin-2 isoform X1 [K04522; EC 3.4.23.-]
DERL1 (121498861): derlin-1 [K11519]
VCP (121494933): transitional endoplasmic reticulum ATPase isoform X1 [K13525]
121484819: ubiquitin-60S ribosomal protein L40-like [K02927]
UBA52 (121495766): ubiquitin-60S ribosomal protein L40 [K02927]
121483090: ubiquitin-40S ribosomal protein S27a-like [K02977]
121477878: ubiquitin-40S ribosomal protein S27a-like [K02977]
RPS27A (121491317): ubiquitin-40S ribosomal protein S27a [K02977]
121487133: polyubiquitin-like [K08770]
UBB (121500166): polyubiquitin-B [K08770]
UBC (121475451): LOW QUALITY PROTEIN: polyubiquitin-C [K08770]
121473903: proteasome subunit alpha type-6 [K02730; EC 3.4.25.1]
121500084: proteasome subunit alpha type-6-like [K02730; EC 3.4.25.1]
PSMA6 (121493786): proteasome subunit alpha type-6 [K02730; EC 3.4.25.1]
PSMA2 (121472279): proteasome subunit alpha type-2 [K02726; EC 3.4.25.1]
121495064: proteasome subunit alpha type-2-like [K02726; EC 3.4.25.1]
PSMA4 (121483899): proteasome subunit alpha type-4 [K02728; EC 3.4.25.1]
PSMA7 (121478069): proteasome subunit alpha type-7 [K02731; EC 3.4.25.1]
PSMA8 (121494777): proteasome subunit alpha-type 8 [K02731; EC 3.4.25.1]
PSMA5 (121487730): proteasome subunit alpha type-5 [K02729; EC 3.4.25.1]
121481339: proteasome subunit alpha type-1-like [K02725; EC 3.4.25.1]
121482361: proteasome subunit alpha type-1-like [K02725; EC 3.4.25.1]
121482978: proteasome subunit alpha type-1 [K02725; EC 3.4.25.1]
PSMA1 (121476475): proteasome subunit alpha type-1 [K02725; EC 3.4.25.1]
121477132: proteasome subunit alpha type-1-like [K02725; EC 3.4.25.1]
121484953: proteasome subunit alpha type-1-like [K02725; EC 3.4.25.1]
121478949: proteasome subunit alpha type-1-like [K02725; EC 3.4.25.1]
121472355: proteasome subunit alpha type-1-like [K02725; EC 3.4.25.1]
121487435: proteasome subunit alpha type-1-like [K02725; EC 3.4.25.1]
121487458: proteasome subunit alpha type-1 [K02725; EC 3.4.25.1]
121494287: proteasome subunit alpha type-1-like [K02725; EC 3.4.25.1]
121495609: proteasome subunit alpha type-1-like [K02725; EC 3.4.25.1]
121489391: proteasome subunit alpha type-3-like [K02727; EC 3.4.25.1]
PSMA3 (121492831): proteasome subunit alpha type-3 [K02727; EC 3.4.25.1]
121493353: proteasome subunit alpha type-3-like [K02727; EC 3.4.25.1]
121474450: proteasome subunit beta type-6-like [K02738; EC 3.4.25.1]
121492681: proteasome subunit beta type-6-like [K02738; EC 3.4.25.1]
PSMB6 (121500426): proteasome subunit beta type-6 isoform X1 [K02738; EC 3.4.25.1]
PSMB7 (121472829): proteasome subunit beta type-7 [K02739; EC 3.4.25.1]
PSMB3 (121472953): proteasome subunit beta type-3 [K02735; EC 3.4.25.1]
121494851: proteasome subunit beta type-3-like [K02735; EC 3.4.25.1]
PSMB2 (121481629): proteasome subunit beta type-2 isoform X1 [K02734; EC 3.4.25.1]
121490146: proteasome subunit beta type-2-like [K02734; EC 3.4.25.1]
PSMB5 (121493885): proteasome subunit beta type-5 [K02737; EC 3.4.25.1]
PSMB1 (121494801): proteasome subunit beta type-1 [K02732; EC 3.4.25.1]
PSMB4 (121492141): proteasome subunit beta type-4 [K02736; EC 3.4.25.1]
PSMC2 (121501798): 26S proteasome regulatory subunit 7 [K03061]
121488865: 26S proteasome regulatory subunit 4-like [K03062]
121496205: uncharacterized protein LOC121496205 isoform X1 [K03062]
121497986: LOW QUALITY PROTEIN: 26S proteasome regulatory subunit 4-like [K03062]
PSMC1 (121493181): 26S proteasome regulatory subunit 4 [K03062]
PSMC4 (121484698): 26S proteasome regulatory subunit 6B [K03063]
121478103: LOW QUALITY PROTEIN: 26S proteasome regulatory subunit 10B-like [K03064]
PSMC6 (121493675): 26S proteasome regulatory subunit 10B isoform X1 [K03064]
PSMC3 (121471808): 26S proteasome regulatory subunit 6A [K03065]
PSMC5 (121474166): 26S proteasome regulatory subunit 8 [K03066]
PSMD2 (121477457): 26S proteasome non-ATPase regulatory subunit 2 [K03028]
PSMD1 (121497292): 26S proteasome non-ATPase regulatory subunit 1 [K03032]
PSMD3 (121473831): 26S proteasome non-ATPase regulatory subunit 3 [K03033]
PSMD9 (121475710): 26S proteasome non-ATPase regulatory subunit 9 [K06693]
PSMD12 (121473773): 26S proteasome non-ATPase regulatory subunit 12 [K03035]
PSMD11 (121473527): 26S proteasome non-ATPase regulatory subunit 11 [K03036]
PSMD6 (121496152): 26S proteasome non-ATPase regulatory subunit 6 [K03037]
PSMD7 (121500700): 26S proteasome non-ATPase regulatory subunit 7 [K03038]
PSMD13 (121501455): 26S proteasome non-ATPase regulatory subunit 13 [K03039]
PSMD4 (121490830): 26S proteasome non-ATPase regulatory subunit 4 [K03029]
PSMD14 (121471852): 26S proteasome non-ATPase regulatory subunit 14 [K03030]
121482678: LOW QUALITY PROTEIN: 26S proteasome non-ATPase regulatory subunit 8-like [K03031]
PSMD8 (121485757): 26S proteasome non-ATPase regulatory subunit 8 [K03031]
ADRM1 (121477985): proteasomal ubiquitin receptor ADRM1 [K06691]
SEM1 (121474893): 26S proteasome complex subunit SEM1 [K10881]
121498566: 26S proteasome complex subunit SEM1-like [K10881]
UCHL1 (121488669): ubiquitin carboxyl-terminal hydrolase isozyme L1 [K05611; EC 3.4.19.12]
121471571: ubiquitin carboxyl-terminal hydrolase isozyme L1-like [K05611; EC 3.4.19.12]
121487267: ubiquitin carboxyl-terminal hydrolase isozyme L1-like [K05611; EC 3.4.19.12]
UBA1 (121483156): ubiquitin-like modifier-activating enzyme 1 [K03178; EC 6.2.1.45]
UBA7 (121496072): ubiquitin-like modifier-activating enzyme 7 [K10698; EC 6.2.1.45]
121472898: ubiquitin-conjugating enzyme E2 L3 [K04552; EC 2.3.2.23]
121475599: ubiquitin-conjugating enzyme E2 L3-like [K04552; EC 2.3.2.23]
121475748: ubiquitin-conjugating enzyme E2 L3-like [K04552; EC 2.3.2.23]
UBE2L6 (121471358): ubiquitin/ISG15-conjugating enzyme E2 L6 isoform X1 [K04553; EC 2.3.2.23]
UBE2J2 (121500528): ubiquitin-conjugating enzyme E2 J2 [K04554; EC 2.3.2.23]
UBE2J1 (121497975): ubiquitin-conjugating enzyme E2 J1 isoform X1 [K10578; EC 2.3.2.23]
UBE2G2 (121479400): ubiquitin-conjugating enzyme E2 G2 isoform X1 [K04555; EC 2.3.2.23]
UBE2G1 (121499574): ubiquitin-conjugating enzyme E2 G1 [K10575; EC 2.3.2.23]
GPR37 (121475141): prosaposin receptor GPR37 [K04243]
SEPTIN5 (121475801): septin-5 isoform X1 [K04557]
SNCAIP (121496136): synphilin-1 isoform X1 [K04558]
HSPA5 (121473875): endoplasmic reticulum chaperone BiP [K09490; EC 5.6.1.10]
VAPB (121477915): vesicle-associated membrane protein-associated protein B/C isoform X1 [K10707]
ATF6 (121501527): cyclic AMP-dependent transcription factor ATF-6 alpha [K09054]
DDIT3 (121491175): DNA damage-inducible transcript 3 protein [K04452]
XBP1 (121475808): LOW QUALITY PROTEIN: X-box-binding protein 1 [K09027]
ERN1 (121473044): serine/threonine-protein kinase/endoribonuclease IRE1 isoform X1 [K08852; EC 2.7.11.1, 3.1.26.-]
TRAF2 (121473786): TNF receptor-associated factor 2 isoform X1 [K03173; EC 2.3.2.27]
MAP3K5 (121481859): mitogen-activated protein kinase kinase kinase 5 [K04426; EC 2.7.11.25]
MAP2K7 (121495379): dual specificity mitogen-activated protein kinase kinase 7 isoform X1 [K04431; EC 2.7.12.2]
MAPK8 (121482830): mitogen-activated protein kinase 8 isoform X1 [K04440; EC 2.7.11.24]
MAPK10 (121493739): mitogen-activated protein kinase 10 isoform X1 [K04440; EC 2.7.11.24]
MAPK9 (121494640): mitogen-activated protein kinase 9 isoform X1 [K04440; EC 2.7.11.24]
121499341: LOW QUALITY PROTEIN: caspase-12-like [K04741; EC 3.4.22.-]
MAP3K10 (121484923): LOW QUALITY PROTEIN: mitogen-activated protein kinase kinase kinase 10 [K04418; EC 2.7.11.25]
EIF2AK3 (121491533): eukaryotic translation initiation factor 2-alpha kinase 3 [K08860; EC 2.7.11.1]
EIF2S1 (121493546): eukaryotic translation initiation factor 2 subunit 1 [K03237]
ATF4 (121492052): cyclic AMP-dependent transcription factor ATF-4 [K04374]
SLC6A3 (121477472): sodium-dependent dopamine transporter isoform X1 [K05036]
PINK1 (121497182): serine/threonine-protein kinase PINK1, mitochondrial [K05688; EC 2.7.11.1]
ND1 (23629759): NADH dehydrogenase subunit 1 [K03878; EC 7.1.1.2]
ND2 (23629747): NADH dehydrogenase subunit 2 [K03879; EC 7.1.1.2]
ND3 (23629753): NADH dehydrogenase subunit 3 [K03880; EC 7.1.1.2]
ND4 (23629755): NADH dehydrogenase subunit 4 [K03881; EC 7.1.1.2]
ND4L (23629754): NADH dehydrogenase subunit 4L [K03882; EC 7.1.1.2]
ND5 (23629756): NADH dehydrogenase subunit 5 [K03883; EC 7.1.1.2]
ND6 (23629757): NADH dehydrogenase subunit 6 [K03884; EC 7.1.1.2]
NDUFV1 (121471864): NADH dehydrogenase [ubiquinone] flavoprotein 1, mitochondrial [K03942; EC 7.1.1.2]
NDUFV2 (121500930): NADH dehydrogenase [ubiquinone] flavoprotein 2, mitochondrial [K03943; EC 7.1.1.2]
NDUFV3 (121479502): NADH dehydrogenase [ubiquinone] flavoprotein 3, mitochondrial isoform X1 [K03944]
NDUFA1 (121483574): NADH dehydrogenase [ubiquinone] 1 alpha subcomplex subunit 1 [K03945]
121493526: NADH dehydrogenase [ubiquinone] 1 alpha subcomplex subunit 1 [K03945]
121488990: NADH dehydrogenase [ubiquinone] 1 alpha subcomplex subunit 2-like [K03946]
121479013: LOW QUALITY PROTEIN: NADH dehydrogenase [ubiquinone] 1 alpha subcomplex subunit 2-like [K03946]
NDUFA2 (121497618): NADH dehydrogenase [ubiquinone] 1 alpha subcomplex subunit 2 [K03946]
121495658: NADH dehydrogenase [ubiquinone] 1 alpha subcomplex subunit 2-like [K03946]
121489210: NADH dehydrogenase [ubiquinone] 1 alpha subcomplex subunit 3-like [K03947]
NDUFA3 (121484318): NADH dehydrogenase [ubiquinone] 1 alpha subcomplex subunit 3 [K03947]
121488680: cytochrome c oxidase subunit NDUFA4-like [K03948]
121490077: cytochrome c oxidase subunit NDUFA4 [K03948]
COXFA4 (121474904): cytochrome c oxidase subunit NDUFA4 [K03948]
121477165: cytochrome c oxidase subunit NDUFA4-like [K03948]
121484898: cytochrome c oxidase subunit NDUFA4-like [K03948]
121490982: cytochrome c oxidase subunit NDUFA4-like [K03948]
COXFA4L2 (121491446): NADH dehydrogenase [ubiquinone] 1 alpha subcomplex subunit 4-like 2 [K03948]
121493054: cytochrome c oxidase subunit NDUFA4-like [K03948]
121494305: cytochrome c oxidase subunit NDUFA4-like [K03948]
121495247: cytochrome c oxidase subunit NDUFA4-like [K03948]
NDUFA5 (121474681): NADH dehydrogenase [ubiquinone] 1 alpha subcomplex subunit 5 [K03949]
NDUFA6 (121490800): NADH dehydrogenase [ubiquinone] 1 alpha subcomplex subunit 6 [K03950]
NDUFA7 (121494964): NADH dehydrogenase [ubiquinone] 1 alpha subcomplex subunit 7 [K03951]
NDUFA8 (121474096): NADH dehydrogenase [ubiquinone] 1 alpha subcomplex subunit 8 [K03952]
NDUFA9 (121480080): NADH dehydrogenase [ubiquinone] 1 alpha subcomplex subunit 9, mitochondrial [K03953]
NDUFA10 (121497517): NADH dehydrogenase [ubiquinone] 1 alpha subcomplex subunit 10, mitochondrial [K03954]
NDUFAB1 (121486485): acyl carrier protein, mitochondrial [K03955]
121480128: acyl carrier protein, mitochondrial [K03955]
NDUFA11 (121494608): NADH dehydrogenase [ubiquinone] 1 alpha subcomplex subunit 11 [K03956]
NDUFA12 (121481642): NADH dehydrogenase [ubiquinone] 1 alpha subcomplex subunit 12 [K11352]
NDUFA13 (121496004): NADH dehydrogenase [ubiquinone] 1 alpha subcomplex subunit 13 [K11353]
121486758: NADH dehydrogenase [ubiquinone] 1 beta subcomplex subunit 1-like [K03957]
NDUFB1 (121493192): NADH dehydrogenase [ubiquinone] 1 beta subcomplex subunit 1 [K03957]
121501157: NADH dehydrogenase [ubiquinone] 1 beta subcomplex subunit 1 [K03957]
121494694: NADH dehydrogenase [ubiquinone] 1 beta subcomplex subunit 1-like [K03957]
NDUFB2 (121489530): NADH dehydrogenase [ubiquinone] 1 beta subcomplex subunit 2, mitochondrial [K03958]
121482582: NADH dehydrogenase [ubiquinone] 1 beta subcomplex subunit 2, mitochondrial-like [K03958]
